Target: TESK2
Organism: Homo sapiens
Evidence: text mining, prediction, high-throughput screens or automatic expansion of pathway diagrams; not curated as such by hand
Identifier: Q96S53
Protein name: Dual specificity testis-specific protein kinase 2

Text-mined or predicted regulation:
1. Transcription factors without a cited paper, each regulates transcription of TESK2: CEBPA, CTCF, E2F1, E2F4, EGR1, ESR1, ETS1, FOS, FOXA1, GATA3, HNF4A, TFAP2C [PAZAR, DoRothEA confidence D]; IRF3 [ReMap, DoRothEA confidence D]; SIX5, SP1 [ENCODE-proximal]; STAT1 [JASPAR, PAZAR, DoRothEA confidence C]